Phosphatidylethanolamine biosynthesis in Flagellimonas zhangzhouensis

Class: Phospholipid metabolism. Proteins placed by automatic annotation (unreviewed entries).

Sub-pathway: phosphatidylethanolamine from CDP-diacylglycerol
Step 2 of 2: phosphatidylserine decarboxylase (EC 4.1.1.65). Genes: psd (SAMN04487892_3233, A0A1H2YZ70)
  a 1,2-diacyl-sn-glycero-3-phospho-L-serine + H(+) = a 1,2-diacyl-sn-glycero-3-phosphoethanolamine + CO2 [RHEA:20828]
